Organism: Cerasicoccus arenae. Proteins placed by automatic annotation (unreviewed entries).

Sub-pathway: D-xylulose 5-phosphate from L-arabinose (bacterial route)
Step 1 of 3: L-arabinose isomerase (EC 5.3.1.4). Genes: araA (GCM10007047_10480, A0A8J3GDH1)
  beta-L-arabinopyranose = L-ribulose [RHEA:14821]

Pathway: L-arabinose degradation via L-ribulose (carbohydrate degradation) in Cerasicoccus arenae.
